Organism: Ceratophyllum demersum
Source: MapMan bin assignment (PLAZA 5.0)

Genes assigned to this bin (4):
CDE02G1716 CDE02G4307 CDE05G1541 CDE11G1031

MapMan bin: RNA biosynthesis > DNA-dependent RNA polymerase (Pol) complexes > Pol I-V shared regulatory components > subunit 5
Identifier: 15.1.6.3
Parent bin: RNA biosynthesis > DNA-dependent RNA polymerase (Pol) complexes > Pol I-V shared regulatory components
